RICTOR
Organism: Homo sapiens

Predicted complexes listed under this subunit:
- TSHB, RICTOR, MKNK2 [hu.MAP3]
- R3HDM1, RICTOR, MKNK2 [hu.MAP3]
- FOXF2, IQSEC1, RICTOR, SDF4 [hu.MAP]
- R3HDM1, RICTOR, TANGO6, MKNK2 [hu.MAP3]